A KEGG organism pathway
Organism: Xanthomonas albilineans (Prokaryotes > Bacteria > other Gammaproteobacteria > Xanthomonas)
The steps and any description are KEGG's general ones. This genome's genes are matched to them by orthology.

Interactions and regulation (reference wiring, genes placed by orthology)
  Key: -> activation, -| inhibition, => induced expression, =| repressed expression, --- binding, -+- dissociation, ..> indirect effect, -/- lost interaction, ... state change.
  cheA1/cheA2 -> cheY1/cheY2; cheB; XALC_1429 [cheV] (phosphorylation)
  cheB -> XALC_0649 [mcp] group (XALC_0649 [mcp], XALC_1926 [mcp], XALC_1364 [mcp], XALC_1365 [mcp], XALC_3131 [mcp], XALC_2151 [mcp], XALC_2152 [mcp], XALC_1361 [mcp], XALC_0760 [mcp], XALC_1440 [mcp], XALC_1357 [mcp], XALC_2153 [mcp], XALC_1362 [mcp]) (demethylation, inhibition)
  XALC_0649 [mcp] group -> the complex of cheW/XALC_1372 [cheW] + cheA1/cheA2
  cheY1/cheY2 ..> the complex of fliN + fliM + fliG
  the complex of fliN + fliM + fliG ..> the complex of motA1/motA2 + motB1/motB2
  cheD -> XALC_0649 [mcp] group
  cheR -> XALC_0649 [mcp] group (methylation, inhibition)
  cheZ -| cheY1/cheY2 (dephosphorylation)
  fliN -| cheY1/cheY2 (dephosphorylation)

Genes
  XALC_0649: putative methyl-accepting chemotaxis protein [K03406]
  XALC_1926: putative methyl-accepting chemotaxis protein [K03406]
  XALC_1364: putative methyl-accepting chemotaxis protein [K03406]
  XALC_1365: putative methyl-accepting chemotaxis protein [K03406]
  XALC_3131: putative methyl-accepting chemotaxis protein [K03406]
  XALC_2151: putative methyl-accepting chemotaxis protein [K03406]
  XALC_2152: putative methyl-accepting chemotaxis protein [K03406]
  XALC_1361: putative methyl-accepting chemotaxis protein [K03406]
  XALC_0760: putative chemotaxis methyl-accepting protein [K03406]
  XALC_1440: hypothetical methyl-accepting chemotaxis protein [K03406]
  XALC_1357: putative methyl-accepting chemotaxis protein [K03406]
  XALC_2153: hypothetical methyl-accepting chemotaxis protein [K03406]
  XALC_1362: putative methyl-accepting chemotaxis protein [K03406]
  cheA1 (XALC_1369): probable chemotaxis protein chea [K03407; EC 2.7.13.3]
  cheA2 (XALC_1376): probable chemotaxis protein chea [K03407; EC 2.7.13.3]
  cheW (XALC_1359): probable chemotaxis signal transduction protein [K03408]
  XALC_1372: hypothetical chemotaxis signal transduction protein [K03408]
  cheY1 (XALC_1370): probable two-component system regulatory protein [K03413]
  cheY2 (XALC_1378): probable chemotaxis response regulator chey protein [K03413]
  cheZ (XALC_1377): probable chemotaxis phosphatase chez protein [K03414]
  cheB (XALC_1354): probable chemotaxis response regulator protein-glutamate methylesterase. [K03412; EC 3.1.1.61, 3.5.1.44]
  XALC_1429: putative chemotaxis signal transduction protein [K03415]
  cheD (XALC_1355): probable chemotaxis protein ched [K03411; EC 3.5.1.44]
  cheR (XALC_1356): probable chemotaxis protein methyltransferase cher [K00575; EC 2.1.1.80]
  fliG (XALC_1395): probable flagellar motor switch protein flig [K02410]
  fliM (XALC_1389): probable flagellar motor switch protein [K02416]
  fliN (XALC_1388): probable flagellar motor switch/type III secretory pathway protein flin [K02417]
  motA1 (XALC_1375): probable flagellar motor protein [K02556]
  motA2 (XALC_2942): probable flagellar motor protein [K02556]
  motB1 (XALC_1374): probable flagellar motor protein [K02557]
  motB2 (XALC_2943): probable flagellar motor protein [K02557]

This pathway is Bacterial chemotaxis - Xanthomonas albilineans.
KEGG pathway xal02030
Class: Cellular Processes > Cell motility
